Sulfur metabolism in Campylobacter massiliensis
Subsystem of 2762557.3 (emmamglass/ProbioticsAndWomensHealth), a genome-scale metabolic model of Campylobacter massiliensis. It holds 4 reactions and 12 genes.
The model file names no subsystems; reactions are grouped by the subsystem or pathway that their identifiers have in BiGG, VMH, KEGG or MetaCyc, so a group may be only a fragment of its pathway.
Gene identifiers with a prefix, such as crx:CRECT_0219, appear to be sequence matches in KEGG and can belong to other species.

reaction | equation | compartment | EC | gene rule | PMID
3'-Phospho-5'-Adenylyl Sulfate 3'-Phosphohydrolase | H2O + 3-phosphoadenylylsulfate => Phosphate + APS | cytosol | 3.1.3.7 | crx:CRECT_0219 or myr:MYRA21_1998 | -
dimethyl sulfide:menaquinone oxidoreductase | Methyl sulfide + H2O + mql7 <=> DMSO + Menaquinol | cytosol | 1.8.5.3 | hhi:HAH_1809 or bto:WQG_10790 or sfe:SFxv_0923 or cua:CU7111_0811 or esc:Entcl_2895 or baci:B1NLA3E_19170 | -
alkanesulfonate, reduced-FMN:oxygen oxidoreductase | Alkanesulfonate + O2 + FMNH2 <=> H2O + FMN + Sulfite + RCHO | cytosol | 1.14.14.5 | pam:PANA_1376 | -
hydrogen-sulfide:flavocytochrome c oxidoreductase | 2 Cytochrome c3+ + H2S <=> S + H+ + 2 Cytochrome c2+ | cytosol | 1.8.2.3 | thi:THI_3462 or pdq:CL55_00006370 or zpa:C3497_03345 | -